Lysine biosynthesis in Solidesulfovibrio magneticus RS-1

Genome GCF_000010665.1 (Thermodesulfobacteriota); 9 of 12 orthologous groups present.

- MetL1, Aspartate kinase (COG0527; EC 2.7.2.4): DMR_RS08410 (WP_015860479.1, 410 aa)
- Asd, Aspartate-semialdehyde dehydrogenase (COG0136; EC 1.2.1.11): DMR_RS07450 (WP_015860301.1, 341 aa)
- DapA, 4-hydroxy-tetrahydrodipicolinate synthase (COG0329; EC 4.3.3.7): DMR_RS12870 (WP_043600653.1, 292 aa)
- DapB, 4-hydroxy-tetrahydrodipicolinate reductase (COG0289; EC 1.17.1.8): DMR_RS09640 (WP_015860721.1, 262 aa)
- AbgB, N-acetyldiaminopimelate deacetylase (COG1473; EC 3.5.1.47): DMR_RS13225 (WP_015861413.1, 437 aa)
- DapF, Diaminopimelate epimerase (COG0253; EC 5.1.1.7): DMR_RS01720 (WP_012749955.1, 285 aa)
- LysA, Diaminopimelate decarboxylase (COG0019; EC 4.1.1.20): DMR_RS10065 (WP_015860798.1, 417 aa), DMR_RS10100 (WP_015860805.1, 412 aa)
- ARO8, 2-aminoadipate aminotransferase (COG1167; EC 2.6.1.39): DMR_RS16830 (WP_015862191.1, 488 aa), DMR_RS17845 (WP_015862440.1, 402 aa)
- LysX, LysW-2-aminoadipate ligase (COG0189; EC 6.3.2.43): DMR_RS08500 (WP_015860497.1, 294 aa), DMR_RS10765 (WP_015860933.1, 489 aa)
Not found in this genome: DapD (COG2171), Lys2b (COG3320), Saccharopine reductase (COG1748)
